Pathway: Quorum sensing - Halobacillus naozhouensis
KEGG pathway hnz02024
Organism: Halobacillus naozhouensis (Prokaryotes > Bacteria > Bacilli > Halobacillus)
The steps and any description are KEGG's general ones. This genome's genes are matched to them by orthology.
Class: Cellular Processes > Cellular community - prokaryotes

Quorum sensing (QS) is a regulatory system that allows bacteria to share information about cell density and adjust gene expression accordingly. All QS bacteria produce and release chemical signal molecules called autoinducers (AIs) that increase in concentration as a function of cell density. The most commonly studied AIs belong to one of the following three categories: acylated homoserine lactones, also referred to as AI-1, used by Gram-negative bacteria; peptide signals, used by Gram-positive bacteria; and AI-2, used by both Gram-negative and Gram-positive bacteria. QS can be divided into at least 4 steps: production of AIs by the bacterial cell; release of AIs, either actively or passively, into the surrounding environment; recognition of AIs by specific receptors; and leading to changes in gene regulation once they exceed a threshold concentration. The processes controlled by QS include virulence, competence, conjugation, antibiotic production, motility, sporulation, and biofilm formation.

Interactions and regulation (reference wiring, genes placed by orthology)
* Key: -> activation, -| inhibition, => induced expression, =| repressed expression, --- binding, -+- dissociation, ..> indirect effect, -/- lost interaction, ... state change.
* P9989_05805 [luxS] is linked to R-THMF (relation type not given)
* P9989_13665 [comP] -> P9989_13660 [comA] (phosphorylation)
* P9989_18835 [spo0F] -> spo0A (phosphorylation)

Genes
* P9989_05805: S-ribosylhomocysteine lyase [K07173; EC 4.4.1.21]
* hfq (P9989_11045): RNA chaperone Hfq [K03666]
* trpE (P9989_05590): anthranilate synthase component I [K01657; EC 4.1.3.27]
* P9989_20065: aminodeoxychorismate/anthranilate synthase component II [K01658; EC 4.1.3.27]
* P9989_19435: ABC transporter substrate-binding protein [K02055]
* P9989_19425: ABC transporter permease subunit [K02053]
* P9989_19430: ABC transporter permease subunit [K02054]
* P9989_16690: ABC transporter substrate-binding protein [K01999]
* P9989_17000: ABC transporter substrate-binding protein [K01999]
* P9989_16710: branched-chain amino acid ABC transporter permease [K01997]
* P9989_16995: branched-chain amino acid ABC transporter permease [K01997]
* P9989_16705: branched-chain amino acid ABC transporter permease [K01998]
* P9989_16990: branched-chain amino acid ABC transporter permease [K01998]
* P9989_16700: ABC transporter ATP-binding protein [K01995]
* P9989_16985: ABC transporter ATP-binding protein [K01995]
* P9989_16695: ABC transporter ATP-binding protein [K01996]
* P9989_16980: ABC transporter ATP-binding protein [K01996]
* P9989_06980: fatty acid--CoA ligase family protein [K01897; EC 6.2.1.3]
* P9989_08690: long-chain fatty acid--CoA ligase [K01897; EC 6.2.1.3]
* P9989_13720: long-chain-fatty-acid--CoA ligase [K01897; EC 6.2.1.3]
* P9989_16640: long-chain fatty acid--CoA ligase [K01897; EC 6.2.1.3]
* ribD (P9989_19295): bifunctional diaminohydroxyphosphoribosylaminopyrimidine deaminase/5-amino-6-(5-phosphoribosylamino)uracil reductase RibD [K11752; EC 3.5.4.26, 1.1.1.193]
* P9989_04945: peptide ABC transporter substrate-binding protein [K15580]
* P9989_07320: peptide ABC transporter substrate-binding protein [K15580]
* P9989_07325: peptide ABC transporter substrate-binding protein [K15580]
* P9989_21285: peptide ABC transporter substrate-binding protein [K15580]
* P9989_07330: ABC transporter permease [K15581]
* P9989_07335: ABC transporter permease [K15582]
* P9989_07340: ABC transporter ATP-binding protein [K15583]
* P9989_07345: ATP-binding cassette domain-containing protein [K10823]
* P9989_05070: glutathione ABC transporter substrate-binding protein [K02035]
* P9989_05060: ABC transporter permease [K02033]
* P9989_09220: ABC transporter permease subunit [K02033]
* P9989_05065: ABC transporter permease [K02034]
* P9989_19045: ABC transporter permease [K02034]
* P9989_20305: ABC transporter permease subunit [K02034]
* P9989_05075: ABC transporter ATP-binding protein [K02031]
* P9989_05080: dipeptide ABC transporter ATP-binding protein [K02032]
* spoIIIJ (P9989_21420): YidC family membrane integrase SpoIIIJ [K03217]
* P9989_13665: hypothetical protein [K07680; EC 2.7.13.3]
* P9989_13660: response regulator transcription factor [K07691]
* P9989_06990: competence protein ComK [K02250]
* secDF (P9989_13260): protein translocase subunit SecDF [K12257]
* secE (P9989_00785): preprotein translocase subunit SecE [K03073]
* secG (P9989_15190): preprotein translocase subunit SecG [K03075]
* secY (P9989_00965): preprotein translocase subunit SecY [K03076]
* yajC (P9989_13290): preprotein translocase subunit YajC [K03210]
* secA (P9989_15520): preprotein translocase subunit SecA [K03070; EC 7.4.2.8]
* ftsY (P9989_10265): signal recognition particle-docking protein FtsY [K03110]
* ffh (P9989_10275): signal recognition particle protein [K03106; EC 3.6.5.4]
* P9989_07820: response regulator transcription factor [K07692]
* P9989_15635: response regulator transcription factor [K07692]
* P9989_18835: response regulator [K02490]
* spo0A (P9989_12405): sporulation transcription factor Spo0A [K07699]
* P9989_08425: M4 family metallopeptidase [K08777; EC 3.4.24.-]
* P9989_08430: helix-turn-helix transcriptional regulator [K20480]
* P9989_19925: helix-turn-helix transcriptional regulator [K20480]
